Gut microbiome atlas model msp_0855: Pyruvate metabolism
Organism: unclassified Oscillospiraceae (metagenomic species pangenome msp_0855)
9 reactions.
The model file names no subsystems; reactions are grouped by the subsystem or pathway that their identifiers have in BiGG, VMH, KEGG or MetaCyc, so a group may be only a fragment of its pathway.

- PPi + AMP + Phosphoenolpyruvate => ATP + Phosphate + Pyruvate + H+ in the cytosol. ATP:pyruvate,orthophosphate phosphotransferase (EC 2.7.9.1), no gene assigned.
- O2 + Phosphate + Pyruvate + 2 H+ => CO2 + H2O2 + Acetylphosphate in the cytosol. Pyruvate:oxygen 2-oxidoreductase (phosphorylating) (EC 1.2.3.3), no gene assigned.
- NAD + L-Malate <=> NADH + CO2 + Pyruvate in the cytosol. (S)-Malate:NADP+ oxidoreductase(oxaloacetate-decarboxylating) (EC 1.1.1.38, 1.1.1.39, 1.1.1.40, 4.1.1.3), no gene assigned.
- NADP + L-Malate <=> NADPH + CO2 + Pyruvate in the cytosol. (S)-Malate:NADP+ oxidoreductase(oxaloacetate-decarboxylating) (EC 1.1.1.38, 1.1.1.39, 1.1.1.40, 4.1.1.3), no gene assigned.
- Oxaloacetate + H+ => CO2 + Pyruvate in the cytosol. Oxaloacetate carboxy-lyase (EC 4.1.1.3), no gene assigned.
- CoA + Acetyl adenylate => AMP + Acetyl-CoA in the cytosol. Acetyl adenylate:CoA ligase (AMP-forming) (EC 6.2.1.1), no gene assigned.
- PPi + Acetyl adenylate => ATP + Acetate + H+ in the cytosol. Acetate:CoA ligase (AMP-forming) (EC 6.2.1.1), no gene assigned.
- Phosphoenolpyruvate + NDP => Pyruvate + NTP in the cytosol. NTP:pyruvate O2-phosphotransferase (EC 2.7.1.40), no gene assigned.
- NADH + H+ + 2-Oxopropanal => NAD + D-Lactaldehyde in the cytosol. (R)-Lactaldehyde:NAD+ oxidoreductase (EC 1.1.1.78, 1.1.1.79, 1.1.1.21), no gene assigned.